CD151
Organism: Homo sapiens
Evidence: text mining, prediction, high-throughput screens or automatic expansion of pathway diagrams; not curated as such by hand
Identifier: P48509
Protein name: CD151 antigen

Text-mined or predicted regulation:
- HIF1A (Hypoxia-inducible factor 1-alpha) represses transcription of CD151 [GEREDB; PMID 19088010]
- Transcription factors without a cited paper, each regulates transcription of CD151: CTCFL, ESR2, KLF13, MYNN, PAX6, SIX5, SMAD5, THAP1, ZBTB33 [ReMap, DoRothEA confidence D]; EGR1, TFAP2C [PAZAR, DoRothEA confidence D]